Pathway: Autophagy - other - Scylla paramamosain (green mud crab)
KEGG pathway sprm04136
Organism: Scylla paramamosain (green mud crab) (Eukaryotes > Animals > other Arthropods > Crustaceans)
Derived from the reference map by orthology, which does not show that the pathway is active here.
Only part of this genome's gene assignments is listed here.
Class: Cellular Processes > Transport and catabolism

Interactions and regulation (reference wiring, genes placed by orthology):
Tor binds Lst8.
The complex of Tor + Lst8 inhibits the complex of Atg1 + 135094561 [ATG13] + Atg101 by phosphorylation.
The complex of Tor + Lst8 activates Tap42.
Tap42 activates mts.
mts inhibits the complex of Atg1 + 135094561 [ATG13] + Atg101 by dephosphorylation.
Atg1 activates 135094561 [ATG13].
135094561 [ATG13] binds Atg101.
Pi3K59F activates 1-Phosphatidyl-D-myo-inositol by phosphorylation.
Atg10 activates Atg12.
Atg5 binds Atg12.
Atg16 binds the complex of Atg12 + Atg5.
Atg7 activates Atg12.

Genes:
Pi3K59F (135106469): phosphatidylinositol 3-kinase [K00914; EC 2.7.1.137]
mts (135091835): serine/threonine-protein phosphatase 2A catalytic subunit [K04382; EC 3.1.3.16]
Tor (135109915): serine/threonine-protein kinase mTOR [K07203; EC 2.7.11.1]
Lst8 (135109229): target of rapamycin complex subunit LST8 [K08266]
Atg1 (135100016): serine/threonine-protein kinase ULK2 [K08269; EC 2.7.11.1]
135094561: autophagy-related protein 13 [K08331]
Vps15 (135110913): phosphoinositide-3-kinase, regulatory subunit 4 [K08333; EC 2.7.11.1]
Atg6 (135111757): beclin [K08334]
Atg12 (135104934): ubiquitin-like protein ATG12 [K08336]
Atg7 (135103370): ubiquitin-like modifier-activating enzyme ATG7 [K08337]
Atg5 (135108179): autophagy-related protein 5 [K08339]
Tap42 (135096518): immunoglobulin-binding protein 1 [K17606]
Atg10 (135102225): ubiquitin-like-conjugating enzyme ATG10 [K17888]
Atg16 (135107355): autophagy-related protein 16-1 [K17890]
135114127: autophagy-related protein 2 [K17906]
Atg9 (135113791): autophagy-related protein 9 [K17907]
Atg18a (135095069): autophagy-related protein 18 [K17908]
Atg101 (135106385): autophagy-related protein 101 [K19730]
